Organism: Apibacter adventoris. Proteins placed by automatic annotation (unreviewed entries).

Member: thymidylate synthase (EC 2.1.1.45). Genes: thyA (C4S77_04605, A0A2S8AEB4)
  dUMP + (6R)-5,10-methylene-5,6,7,8-tetrahydrofolate = 7,8-dihydrofolate + dTMP [RHEA:12104]

Pathway: dTTP biosynthesis (pyrimidine metabolism) in Apibacter adventoris.
